Pathway: Phosphotransferase system (PTS) - Halopseudomonas phragmitis
KEGG pathway ppha02060
Organism: Halopseudomonas phragmitis (Prokaryotes > Bacteria > other Gammaproteobacteria > Halopseudomonas)
The steps and any description are KEGG's general ones. This genome's genes are matched to them by orthology.
Only part of this genome's gene assignments is listed here.
Class: Environmental Information Processing > Membrane transport

Interactions and regulation (reference wiring, genes placed by orthology):
  Key: -> activation, -| inhibition, => induced expression, =| repressed expression, --- binding, -+- dissociation, ..> indirect effect, -/- lost interaction, ... state change.
  Nitrogen is linked to BVH74_01070 [ptsN] (relation type not given)

Genes:
  BVH74_01070: PTS IIA-like nitrogen-regulatory protein PtsN [K02806; EC 2.7.1.-]
